A KEGG organism pathway
Organism: Pecten maximus (king scallop) (Eukaryotes > Animals > other Protostomes > Mollusks)
Derived from the reference map by orthology, which does not show that the pathway is active here.

Interactions and regulation (reference wiring, genes placed by orthology):
- 117330760 [SEC13]/117329880 [SEC31] binds 117323421 [SEC23]/117330391 [SEC24].
- 117323263 [ERO1LB] activates 117332609 [PDIA1] group (117332609 [PDIA1], 117344029 [PDIA4], 117316893 [PDIA6], 117332780 [ERP29], 117316148 [TXNDC5]).
- 117330767 [BCAP31] binds the complex of 117337585 [SSR1]/117334546 [SSR2]/117331368 [SSR4] + 117330446 [SEC61A]/117317600 [SEC61B].
- 117327196 [SVIP] inhibits 117331923 [UBXN6]/117323050 [UBXN8]/117336803 [NSFL1C] and 117332376 [NPLOC4].
- 117327196 [SVIP] binds 117325605 [VCP].
- 117331923 [UBXN6]/117323050 [UBXN8]/117336803 [NSFL1C] binds 117325605 [VCP].
- 117332376 [NPLOC4] binds 117325605 [VCP] and 117332563 [UFD1].
- 117339240 [EIF2AK3] activates 117322527 [NFE2L2].
- 117343484 [WFS1] inhibits 117322044 [ATF6B].
- 117325197 [ERN1] activates 117315227 [TRAF2] and 117333463 [XBP1].
- 117315227 [TRAF2] activates 117327071 [MAP3K5].
- 117327071 [MAP3K5] activates 117345321 [MAP2K7].
- 117345321 [MAP2K7] activates 117325357 [JNK].

Genes:
- 117339100: mannosyl-oligosaccharide glucosidase-like [K01228; EC 3.2.1.106]
- 117328215: mannosyl-oligosaccharide alpha-1,2-mannosidase [K01230; EC 3.2.1.113]
- 117334273: peptide-N4-(N-acetyl-beta-glucosaminyl)asparagine amidase [K01456; EC 3.5.1.52]
- 117334296: apoptosis regulator BAX-like [K02159]
- 117335687: apoptosis regulator BAX-like [K02159]
- 117335666: S-phase kinase-associated protein 1 [K03094]
- 117315227: TNF receptor-associated factor 2-like isoform X1 [K03173; EC 2.3.2.27]
- 117320401: heat shock cognate 71 kDa protein-like [K03283]
- 117321546: heat shock cognate 71 kDa protein isoform X1 [K03283]
- 117321550: heat shock 70 kDa protein-like isoform X1 [K03283]
- 117328763: heat shock protein 70 A1-like [K03283]
- 117335963: heat shock protein 68-like [K03283]
- 117342649: heat shock protein 68-like [K03283]
- 117322387: cullin 1 [K03347]
- 117328726: E3 ubiquitin-protein ligase RBX1 [K03868; EC 2.3.2.32]
- 117323575: heat shock protein HSP 90-beta-like [K04079]
- 117318509: cyclic AMP-dependent transcription factor ATF-4-like [K04374]
- 117327071: mitogen-activated protein kinase kinase kinase 5 [K04426; EC 2.7.11.25]
- 117345321: mitogen-activated protein kinase kinase 7 [K04431; EC 2.7.12.2]
- 117325357: mitogen-activated protein kinase 8/9/10 (c-Jun N-terminal kinase) [K04440; EC 2.7.11.24]
- 117333844: ubiquilin [K04523]
- 117344475: ubiquitin-conjugating enzyme E2 J2 [K04554; EC 2.3.2.23]
- 117317786: ubiquitin-conjugating enzyme E2 G2 [K04555; EC 2.3.2.23]
- 117328065: parkin [K04556; EC 2.3.2.31]
- 117331368: translocon-associated protein subunit delta [K04571]
- 117323533: mannosyl-oligosaccharide alpha-1,3-glucosidase [K05546; EC 3.2.1.207]
- 117322527: nuclear factor erythroid 2-related factor 2 [K05638]
- 117327293: ubiquitin-conjugating enzyme E2-17 kDa-like [K06689; EC 2.3.2.23]
- 117330341: ubiquitin-conjugating enzyme E2 4-like [K06689; EC 2.3.2.23]
- 117327288: S2P endopeptidase [K07765; EC 3.4.24.85]
- 117334087: protein disulfide-isomerase A3-like [K08056; EC 5.3.4.1]
- 117325919: calreticulin [K08057]
- 117337362: membrane-bound transcription factor site-1 protease [K08653; EC 3.4.21.112]
- 117325197: serine/threonine-protein kinase/endoribonuclease IRE1 [K08852; EC 2.7.11.1, 3.1.26.-]
- 117339240: eukaryotic translation initiation factor 2-alpha kinase 3 [K08860; EC 2.7.11.1]
- 117333463: X box-binding protein 1 [K09027]
- 117322044: cyclic AMP-dependent transcription factor ATF-6 beta [K09049]
- 117317600: protein transport protein SEC61 subunit beta [K09481]
- 117340285: hypoxia up-regulated 1 [K09486]
- 117322081: endoplasmic reticulum chaperone BiP-like [K09490; EC 5.6.1.10]
- 117322082: endoplasmic reticulum chaperone BiP-like [K09490; EC 5.6.1.10]
- 117322083: endoplasmic reticulum chaperone BiP-like [K09490; EC 5.6.1.10]
- 117329941: LOW QUALITY PROTEIN: endoplasmic reticulum chaperone BiP-like [K09490; EC 5.6.1.10]
- 117315754: DnaJ homolog subfamily A member 1 [K09502]
- 117337907: DnaJ homolog subfamily A member 2 [K09503]
- 117340229: DnaJ homolog subfamily B member 1 [K09507]
- 117335924: DnaJ homolog subfamily B member 12 [K09518]
- 117344063: DnaJ homolog subfamily C member 1 [K09521]
- 117342007: dnaJ homolog subfamily C member 3-like [K09523]
- 117317869: DnaJ homolog subfamily C member 10 [K09530; EC 1.8.4.-]
- 117327075: translocation protein SEC63 [K09540]
- 117326012: crystallin, alpha A [K09541]
- 117340906: BCL2-associated athanogene 1 [K09555]
- 117325375: BCL2-associated athanogene 2 [K09556]
- 117337138: STIP1 homology and U-box containing protein 1 [K09561; EC 2.3.2.27]
- 117336243: hsp70-interacting protein [K09562]
- 117332609: protein disulfide-isomerase-like [K09580; EC 5.3.4.1]
- 117344029: protein disulfide-isomerase A4 [K09582; EC 5.3.4.1]
- 117316893: LOW QUALITY PROTEIN: protein disulfide-isomerase A6-like [K09584; EC 5.3.4.1]
- 117332780: endoplasmic reticulum protein 29 [K09586]
- 117315578: lectin, mannose-binding 1 [K10080]
- 117339885: lectin, mannose-binding 2 [K10082]
- 117331712: ER degradation enhancer, mannosidase alpha-like 1 [K10084]
- 117335992: ER degradation enhancer, mannosidase alpha-like 2 [K10085]
- 117322022: ER degradation enhancer, mannosidase alpha-like 3 [K10086]
- 117317393: protein OS-9 [K10088]
- 117333080: ubiquitin-conjugating enzyme E2 G1 [K10575; EC 2.3.2.23]
- 117327158: ubiquitin-conjugating enzyme E2 J1 [K10578; EC 2.3.2.23]
- 117344859: ubiquitin conjugation factor E4 B [K10597; EC 2.3.2.27]
- 117337342: E3 ubiquitin-protein ligase AMFR [K10636; EC 2.3.2.36]
- 117338415: E3 ubiquitin-protein ligase MARCH6 [K10661; EC 2.3.2.27]
- 117332669: E3 ubiquitin-protein ligase RNF5/185 [K10666; EC 2.3.2.27]
- 117325701: UV excision repair protein RAD23 homolog B-like [K10839]
- 117330446: protein transport protein SEC61 subunit alpha [K10956]
- 117323263: ERO1-like protein beta [K10976; EC 1.8.4.-]
- 117338352: Derlin-1 [K11519]
- 117323143: ataxin-3 [K11863; EC 3.4.22.-]
- 117345162: translocation protein SEC62 [K12275]
- 117331672: dolichyl-diphosphooligosaccharide---protein glycosyltransferase subunit 1 (ribophorin I) [K12666]
- 117316214: dolichyl-diphosphooligosaccharide---protein glycosyltransferase subunit 2 (ribophorin II) [K12667]
- 117345234: dolichyl-diphosphooligosaccharide---protein glycosyltransferase subunit DDOST/WBP1 [K12670]
- 117337585: translocon-associated protein subunit alpha [K13249]
- 117334546: translocon-associated protein subunit beta [K13250]
- 117325605: transitional endoplasmic reticulum ATPase isoform X1 [K13525]
- 117331330: ubiquitin thioesterase OTU1 [K13719; EC 3.1.2.-]
- 117316148: thioredoxin domain-containing protein 5 [K13984; EC 5.3.4.1]
- 117333225: Derlin-2/3 [K13989]
- 117324092: ribosome-binding protein 1 [K14000]
- 117339920: nucleotide exchange factor SIL1 [K14001]
- 117324312: DnaJ-related protein SCJ1 [K14002]
- 117325628: prolactin regulatory element-binding protein [K14003]
- 117330760: LOW QUALITY PROTEIN: protein SEC13 homolog [K14004]
- 117329880: protein transport protein SEC31 [K14005]
- 117323421: protein transport protein SEC23 [K14006]
- 117330391: protein transport protein Sec24C-like isoform X1 [K14007]
- 117324407: endoplasmic reticulum lectin 1 [K14008]
- 117330767: B-cell receptor-associated protein 31 [K14009]
- 117317105: translocating chain-associated membrane protein 1 [K14010]
- 117331923: UBX domain-containing protein 6 [K14011]
- 117336803: UBX domain-containing protein 1 [K14012]
- 117327196: small VCP/p97-interacting protein [K14014]
- 117332376: nuclear protein localization protein 4 homolog isoform X1 [K14015]
- 117332563: ubiquitin recognition factor in ER-associated degradation protein 1-like isoform X1 [K14016]
- 117343484: wolframin-like [K14020]
- 117326923: bcl-2 homologous antagonist/killer-like [K14021]
- 117340789: selenoprotein S [K14025]
- 117323956: SEL1 protein [K14026]
- 117328869: tumor suppressor candidate 3-like isoform X1 [K19478]
- 117322084: endoplasmic reticulum Man9GlcNAc2 1,2-alpha-mannosidase [K23741; EC 3.2.1.209]
- 117323050: UBX domain-containing protein 8 [K24351]
- 117315070: oligosaccharyltransferase complex subunit OSTC [K26501]
- 117334912: dolichyl-diphosphooligosaccharide--protein glycosyltransferase subunit KCP2 [K28202]

This pathway is Protein processing in endoplasmic reticulum - Pecten maximus (king scallop).
KEGG pathway pmax04141
Class: Genetic Information Processing > Folding, sorting and degradation

The endoplasmic reticulum (ER) is a subcellular organelle where proteins are folded with the help of lumenal chaperones. Newly synthesized peptides enter the ER via the sec61 pore and are glycosylated. Correctly folded proteins are packaged into transport vesicles that shuttle them to the Golgi complex. Misfolded proteins are retained within the ER lumen in complex with molecular chaperones. Proteins that are terminally misfolded bind to BiP and are directed toward degradation through the proteasome in a process called ER-associated degradation (ERAD). Accumulation of misfolded proteins in the ER causes ER stress and activates a signaling pathway called the unfolded protein response (UPR). In certain severe situations, however, the protective mechanisms activated by the UPR are not sufficient to restore normal ER function and cells die by apoptosis.
